Pathway: Carotenoid biosynthesis - Corynebacterium crudilactis
KEGG pathway ccjz00906
Organism: Corynebacterium crudilactis (Prokaryotes > Bacteria > Actinomycetota > Corynebacterium)
Genes are placed on KEGG's reference pathway by orthology. The organism may not use every step.
Class: Metabolism > Metabolism of terpenoids and polyketides

[Reactions]
- Geranylgeranyl diphosphate => Prephytoene diphosphate. 2 Geranylgeranyl diphosphate <=> Diphosphate + Prephytoene diphosphate (R02065, EC 2.5.1.32). Catalysed by 15-cis-phytoene synthase: ccrud_10810.
- Prephytoene diphosphate => 15-cis-Phytoene. Prephytoene diphosphate <=> Diphosphate + 15-cis-Phytoene (R04218, EC 2.5.1.32). Catalysed by 15-cis-phytoene synthase: ccrud_10810.
- Prephytoene diphosphate => 15-cis-Phytoene. Prephytoene diphosphate <=> all-trans-Phytoene + Diphosphate (R07270, EC 2.5.1.32). Catalysed by 15-cis-phytoene synthase: ccrud_10810.
